One subsystem of EMBL GEMs Nocardia niwae NBRC 108934 DSM 45340, a genome-scale metabolic model of Nocardia niwae NBRC 108934 DSM 45340: 3 reactions and 2 genes.
The model file names no subsystems; reactions are grouped by the subsystem or pathway that their identifiers have in BiGG, VMH, KEGG or MetaCyc, so a group may be only a fragment of its pathway.

1. HSDx, EC 1.1.1.3
   L-Homoserine + NAD+ <-> L-Aspartate 4-semialdehyde + H+ + NADH  (cytosol)
   Genes: WP_084489324.1

2. L-allo-Threonine Aldolase, EC 4.1.2.5
   L-Allo-threonine -> Acetaldehyde + Glycine  (cytosol)
   Genes: WP_063019193.1

3. Threonine aldolase, EC 4.1.2.5
   L-Threonine -> Acetaldehyde + Glycine  (cytosol)
   Genes: WP_063019193.1

Subsystem: Glycine, serine, alanine, and threonine metabolism